Organism: Leersia perrieri
Source: PlantRegMap (part 4 of 4)
Method: promoter scan with the factor's binding motif, no further support

Genes with the motif in their promoter, continued:
LPERR02G16430, LPERR04G12020, LPERR01G02560, LPERR11G03600, LPERR05G22530, LPERR07G05060, LPERR08G04610, LPERR08G05000, LPERR01G12060, LPERR01G22560, LPERR05G04080, LPERR01G10510, EPlLPEG00000001730, LPERR05G07390, EPlLPEG00000000225, LPERR03G15130, LPERR04G22150, LPERR06G04800, LPERR10G06940, LPERR01G22500, LPERR07G12720, LPERR06G16910, LPERR01G13120, LPERR12G06850, LPERR02G15700,
LPERR08G01860, LPERR03G01370, LPERR01G25200, LPERR01G05520, LPERR02G09040, LPERR08G01410, LPERR10G06840, LPERR11G07870, LPERR05G20770, LPERR02G04040, LPERR04G01860, LPERR01G00430, LPERR10G14070, LPERR08G07180, LPERR01G24760, LPERR05G16220, LPERR01G39920, LPERR05G19720, LPERR03G18160, LPERR01G04830, LPERR06G03790, LPERR03G28470, LPERR06G18280, LPERR03G29310, LPERR09G14420,
LPERR07G06820, LPERR06G18140, LPERR05G00330, LPERR10G03270, LPERR04G21970, LPERR10G06830, LPERR05G03780, LPERR02G14480, LPERR11G17380, LPERR11G07960, LPERR08G03460, LPERR06G19670, LPERR10G00540, LPERR12G04860, LPERR01G33110, LPERR01G32330, LPERR01G15510, LPERR03G09790, LPERR11G08320, LPERR02G12460, LPERR03G17890, LPERR06G06560, LPERR02G14890, LPERR05G16310, LPERR01G05580,
LPERR11G19620, LPERR03G24570, LPERR02G04490, LPERR07G07750, LPERR11G15170, LPERR08G20270, LPERR09G16440, LPERR11G04140, LPERR10G12020, LPERR01G09470, LPERR05G23310, LPERR12G16700, LPERR07G09740, LPERR03G03670, LPERR01G19570, LPERR09G05810, LPERR03G01290, LPERR03G34170, LPERR10G06570, LPERR02G19690, LPERR02G09180, LPERR10G10890, LPERR03G33400, LPERR01G38360, LPERR03G08980,
LPERR02G14980, LPERR03G21900, LPERR08G04910, LPERR02G11610, LPERR05G15530, LPERR11G07110, LPERR04G17990, LPERR12G04870, LPERR03G23000, LPERR03G11410, LPERR12G11410, LPERR02G20810, LPERR03G28080, LPERR08G13500, LPERR07G21840, LPERR04G16390, LPERR10G02510, LPERR07G13360, LPERR03G24950, LPERR08G16720, LPERR09G07250, LPERR10G08150, LPERR03G12160, LPERR08G17560, LPERR06G21950,
LPERR08G08190, LPERR09G11420, LPERR01G25780, LPERR04G14610, LPERR04G24960, LPERR12G08990, LPERR06G19320, LPERR10G04730, LPERR03G26360, LPERR03G21360, LPERR03G26270, LPERR06G02120, LPERR07G06640, LPERR09G03170, LPERR08G05450, LPERR02G08360, LPERR03G07510, LPERR10G03320, LPERR01G14990, LPERR03G28570, LPERR09G06360, LPERR04G14290, LPERR11G02010, LPERR04G07490, LPERR01G01940,
LPERR01G00190, LPERR06G09810, LPERR01G07020, LPERR01G14030, LPERR11G05450, LPERR07G03200, LPERR03G35810, LPERR10G12880, LPERR08G06830, LPERR08G08360, LPERR07G02600, LPERR06G10700, LPERR03G13850, LPERR06G17550, LPERR12G12690, LPERR01G11230, LPERR03G00940, LPERR03G12100, LPERR11G14010, LPERR05G23330, LPERR07G17740, LPERR07G10080, LPERR01G35790, LPERR09G03360, LPERR02G09320,
EPlLPEG00000000073, LPERR07G10030, LPERR02G20550, LPERR09G01010, LPERR01G37820, LPERR01G13300, LPERR11G14190, LPERR02G24750, LPERR06G20380, LPERR04G06500, LPERR05G00190, LPERR08G16540, LPERR02G13460, LPERR01G11060, LPERR06G17700, LPERR02G04920, LPERR08G20000, LPERR04G00630, LPERR10G10170, LPERR03G34110, LPERR01G08000, LPERR01G26570, LPERR04G09880, LPERR01G00240, LPERR08G01690,
LPERR10G15590, LPERR01G35560, LPERR01G34910, LPERR06G14990, LPERR06G15950, LPERR11G05160, LPERR02G04970, LPERR07G11920, LPERR09G14030, LPERR08G14510, LPERR10G10430, LPERR03G35500, LPERR01G35640, LPERR07G21290, LPERR07G05030, LPERR06G04590, LPERR12G01170, LPERR02G06460, LPERR03G34980, LPERR06G23630, LPERR03G20570, LPERR01G30530, LPERR02G26220, LPERR03G27300, LPERR08G06380,
LPERR09G16400, LPERR06G06360, LPERR06G11730, LPERR09G10470, LPERR11G11610, LPERR02G30730, LPERR11G10700, LPERR09G00790, LPERR07G12970, LPERR01G19930, LPERR03G23890, LPERR12G06550, LPERR09G16250, LPERR12G03710, LPERR10G00690, LPERR06G17160, LPERR07G18200, LPERR03G00810, LPERR06G09600, LPERR06G23750, LPERR05G01750, LPERR11G12190, LPERR06G18840, LPERR04G12530, LPERR04G25550,
LPERR01G38070, LPERR11G07440, LPERR02G21290, LPERR11G02350, LPERR04G20950, LPERR08G05290, LPERR05G22560, LPERR03G15170, LPERR11G11010, LPERR08G16140, LPERR05G14530, LPERR04G00690, LPERR06G18920, LPERR02G14570, LPERR04G05870, LPERR04G15120, LPERR07G10970, LPERR03G10300, LPERR01G11110, LPERR03G04540, LPERR01G06450, LPERR08G17490, LPERR01G31290, LPERR05G23580, LPERR10G15530,
LPERR03G27110, LPERR11G12750, LPERR04G00850, LPERR09G12550, LPERR07G10140, LPERR01G16870, LPERR06G23100, LPERR12G17140, LPERR12G14440, LPERR07G08430, LPERR03G02650, LPERR03G05040, LPERR05G03440, LPERR10G08580, LPERR02G14120, LPERR02G08170, LPERR07G14930, LPERR06G14250, LPERR07G02450, LPERR01G23130, LPERR05G22810, LPERR01G06330, LPERR01G07780, LPERR02G08550, LPERR08G11120,
LPERR02G22470, LPERR08G15770, LPERR06G04440, LPERR12G04880, LPERR09G06810, LPERR05G05240, LPERR12G08620, LPERR02G08990, LPERR03G35040, LPERR02G16470, LPERR04G03690, LPERR04G12640, LPERR06G01430, LPERR12G03060, LPERR08G12100, LPERR03G05480, LPERR07G19040, LPERR11G04290, LPERR08G15840, LPERR08G10390, LPERR10G08590, LPERR08G00910, LPERR03G14420, LPERR04G25360, LPERR03G07610,
LPERR06G01590, LPERR12G12260, LPERR02G13660, LPERR07G24190, LPERR09G12090, LPERR07G21160, LPERR10G15170, LPERR07G18480, LPERR08G00430, LPERR07G09260, LPERR12G09430, LPERR12G10590, LPERR02G31220, LPERR06G15390, LPERR09G05820, LPERR12G16880, LPERR06G08600, LPERR05G01470, LPERR05G16620, LPERR11G01660, LPERR08G18160, LPERR07G11740, LPERR07G14810, LPERR11G03730, LPERR09G02240,
LPERR02G24480, LPERR01G09360, LPERR11G00780, LPERR02G05540, LPERR05G02200, LPERR06G19760, LPERR05G07710, LPERR08G18240, LPERR05G01840, LPERR01G37020, LPERR01G11650, LPERR04G17440, LPERR09G07660, LPERR04G15140, LPERR11G20250, LPERR06G17640, LPERR05G05480, LPERR01G03720, LPERR09G11990, LPERR02G31800, LPERR10G06000, LPERR07G16270, LPERR02G19410, LPERR06G07670, LPERR03G00040,
LPERR02G06080, LPERR03G15310, LPERR03G22130, LPERR05G04380, LPERR07G17810, LPERR05G12970, LPERR12G03350, LPERR08G10140, LPERR06G07380, LPERR12G11000, LPERR08G05020, LPERR08G11300, LPERR10G01750, LPERR02G02850, LPERR06G00020, LPERR05G00060, LPERR11G06140, LPERR05G19650, LPERR12G00380, LPERR04G01720, LPERR02G28480, LPERR09G07710, LPERR08G03930, LPERR04G20560, LPERR09G01470,
LPERR06G07050, LPERR01G22930, LPERR05G23680, LPERR01G05880, LPERR06G00600, LPERR11G06070, LPERR06G17460, LPERR07G10360, LPERR09G10370, LPERR04G18060, LPERR05G08120, LPERR12G10080, LPERR05G05890, LPERR11G03110, LPERR08G02750, LPERR02G00040, LPERR08G17310, LPERR05G14060, LPERR11G05920, LPERR11G16580, LPERR04G12440, LPERR02G18550, EPlLPEG00000000082, LPERR08G03630, LPERR08G04830,
LPERR11G17450, LPERR11G13700, LPERR05G15710, LPERR06G00530, LPERR01G02300, LPERR06G11360, LPERR10G15720, LPERR04G01080, LPERR03G35160, LPERR12G11710, LPERR07G04650, LPERR04G13950, LPERR01G26750, LPERR09G15380, LPERR09G06660, LPERR04G17640, LPERR04G07120, LPERR09G00210, LPERR01G22060, LPERR03G11450, LPERR05G05600, LPERR03G28770, LPERR06G17330, LPERR01G02330, LPERR02G07350,
LPERR11G16340, LPERR07G09510, LPERR06G04370, LPERR08G16590, LPERR10G12560, LPERR02G00670, LPERR12G06240, LPERR07G04430, LPERR02G15910, LPERR03G24550, LPERR02G05820, LPERR10G13670, LPERR02G31340, LPERR03G34880, LPERR12G01820, LPERR12G08640, LPERR03G19970, LPERR06G11820, LPERR06G03920, LPERR09G10360, LPERR04G09910, LPERR07G07640, LPERR01G25840, LPERR12G00340, LPERR08G13110,
LPERR03G08550, LPERR01G37300, LPERR02G15760, LPERR02G19140, LPERR04G01780, LPERR06G15300, LPERR02G07750, LPERR01G12160, LPERR01G26840, LPERR01G05990, LPERR03G08690, LPERR06G06250, LPERR03G04460, LPERR09G04020, LPERR09G02830, LPERR08G15590, LPERR11G14200, LPERR06G13670, LPERR10G05380, LPERR08G08090, LPERR05G01050, LPERR10G08280, LPERR03G23280, LPERR01G23730, LPERR01G37920,
LPERR03G21160, LPERR09G10750, LPERR07G21850, LPERR09G09130, LPERR11G08550, LPERR10G03840, LPERR06G00220, LPERR07G10710, LPERR07G00530, LPERR07G13110, LPERR11G13120, LPERR09G06080, LPERR03G16370, LPERR01G13390, LPERR10G07140, LPERR01G21920, LPERR03G30850, LPERR01G22140, LPERR06G02710, LPERR04G16580, LPERR07G23910, LPERR11G03980, LPERR01G32230, LPERR05G23860, LPERR09G00350,
LPERR03G10200, LPERR03G28840, LPERR01G34110, LPERR08G13940, LPERR04G17120, LPERR05G00660, LPERR09G10950, LPERR04G10950, LPERR01G13290, LPERR11G07210, LPERR11G00500, LPERR03G20890, LPERR11G11400, LPERR10G12760, LPERR06G23690, LPERR08G01080, LPERR11G09380, LPERR07G03400, LPERR06G19720, LPERR03G28960, LPERR11G08230, LPERR09G11640, LPERR02G03830, LPERR05G02770, LPERR10G12150,
LPERR05G15130, LPERR04G08450, LPERR04G02060, LPERR08G06240, LPERR11G01050, LPERR05G16870, LPERR07G11910, LPERR09G14670, LPERR04G14240, LPERR04G05620, LPERR03G33360, LPERR06G19160, LPERR08G12700, LPERR06G04530, LPERR05G00930, LPERR02G05330, LPERR05G13410, LPERR07G04900, LPERR12G16230, LPERR10G00990, LPERR04G04000, LPERR12G12080, LPERR02G25680, LPERR03G18450, LPERR12G15640,
LPERR10G10350, LPERR06G00340, LPERR12G16040, LPERR03G24420, LPERR01G01750, LPERR05G22920, LPERR06G10720, LPERR05G15330, LPERR03G21120, LPERR10G07780, LPERR11G15650, LPERR03G18520, LPERR06G10050, LPERR09G13910, LPERR01G38910, LPERR03G19220, LPERR02G19260, LPERR04G05180, LPERR01G29340, LPERR08G09350, LPERR08G18890, EPlLPEG00000000050, LPERR08G17060, LPERR03G17470, LPERR09G02970,
LPERR06G11220, LPERR06G12600, LPERR12G09270, LPERR06G15340, LPERR06G04850, LPERR11G02560, LPERR06G05540, LPERR09G07730, LPERR08G20390, LPERR03G33490, LPERR04G04090, LPERR03G25470, LPERR10G09980, LPERR05G00450, LPERR05G06200, LPERR04G14560, LPERR02G22400, LPERR09G11860, LPERR01G07710, LPERR12G16950, LPERR01G02170, LPERR07G23600, LPERR07G11810, LPERR09G06230, LPERR02G04780,
LPERR11G17150, LPERR10G13810, LPERR03G17000, LPERR01G03730, LPERR11G02290, LPERR10G00150, LPERR03G27290, LPERR05G19490, LPERR05G15900, LPERR04G16370, LPERR03G00730, LPERR11G04230, LPERR01G23470, LPERR01G25850, LPERR02G15120, LPERR01G38310, EPlLPEG00000000992, LPERR01G11400, LPERR07G01080, LPERR05G05980, LPERR12G03230, LPERR05G12570, LPERR04G22030, LPERR06G23250, LPERR01G36900,
LPERR02G07050, LPERR08G01380, LPERR04G00210, LPERR08G07840, LPERR07G02870, LPERR11G16600, LPERR07G00150, LPERR01G15500, LPERR01G11020, LPERR01G05420, LPERR08G15760, LPERR01G05020, LPERR04G25150, EPlLPEG00000001443, LPERR01G12910, LPERR05G03050, LPERR06G12770, LPERR11G12500, LPERR02G08540, LPERR01G17860, LPERR02G24410, LPERR09G03600, LPERR01G09560, LPERR12G00510, LPERR02G21480,
LPERR11G10750, LPERR07G10350, LPERR10G12270, LPERR08G10260, LPERR07G19190, LPERR12G13540, LPERR12G16840, LPERR04G26250, LPERR04G07410, LPERR01G26930, LPERR04G16570, LPERR02G01500, LPERR05G12800, LPERR05G20100, LPERR08G16860, LPERR02G19070, EPlLPEG00000000613, LPERR06G12220, LPERR11G17820, LPERR01G25340, LPERR07G08110, LPERR04G06580, LPERR02G16190, LPERR09G15300, LPERR06G05580,
LPERR07G06230, LPERR06G18970, LPERR09G00260, LPERR03G18760, LPERR12G02250, LPERR03G35620, LPERR03G20370, LPERR04G18730, LPERR02G10240, LPERR03G10580, LPERR09G07750, LPERR02G07710, LPERR01G03290, GATA, LPERR10G07450, LPERR03G34140, LPERR02G24740, LPERR10G14450, LPERR07G12930, LPERR06G14300, LPERR07G05500, LPERR08G09740, LPERR04G17700, LPERR02G05180, LPERR07G18550,
LPERR12G11550, LPERR01G11340, LPERR07G10840, LPERR05G09880, LPERR07G00840, LPERR01G09910, LPERR04G01020, LPERR07G08950, LPERR05G11700, LPERR07G13060, LPERR04G05440, LPERR05G03640, LPERR03G22530, LPERR01G28390, LPERR10G13640, LPERR02G12280, LPERR01G33210, LPERR02G25280, LPERR01G03400, LPERR08G17120, LPERR02G20060, LPERR06G00450, LPERR10G05440, LPERR11G17110, LPERR01G26810,
LPERR02G05960, LPERR01G05910, LPERR03G26350, LPERR04G06120, LPERR01G16570, LPERR10G14640, LPERR11G20530, LPERR12G08850, LPERR10G04940, LPERR08G19520, LPERR04G25470, LPERR06G00170, LPERR01G00510, LPERR02G29330, LPERR09G04910, LPERR07G14890, LPERR03G19120, LPERR07G18700, LPERR02G15110, LPERR07G11210, LPERR12G14050, LPERR12G16930, LPERR05G06370, LPERR08G09880, LPERR06G09230,
LPERR07G08960, EPlLPEG00000000610, LPERR11G12920, LPERR11G05930, LPERR12G15000, LPERR02G31770, LPERR09G06550, LPERR02G05320, LPERR05G10770, LPERR02G09670, LPERR10G07330, LPERR11G18720, LPERR07G19170, LPERR07G00920, LPERR01G03970, LPERR01G18740, LPERR03G16770, LPERR03G22880, LPERR09G02290, LPERR04G21030, LPERR09G05670, LPERR04G05690, LPERR03G30590, LPERR12G01340, LPERR10G04150,
LPERR07G19960, LPERR07G04110, LPERR01G15330, LPERR01G00280, LPERR03G24880, LPERR11G17080, LPERR10G00370, LPERR03G26080, LPERR09G04840, LPERR06G12070, LPERR02G05530, LPERR03G06730, LPERR06G20560, LPERR04G15920, LPERR01G04370, LPERR04G09110, LPERR09G09190, LPERR03G13940, LPERR02G15630, LPERR06G12060, LPERR06G05730, LPERR03G20700, LPERR07G24130, LPERR06G08310, LPERR02G07040,
LPERR12G00620, LPERR02G00970, LPERR05G16420, LPERR05G16990, LPERR11G15660, LPERR06G05430, LPERR09G16420, LPERR09G14110, LPERR11G10370, LPERR09G05540, LPERR05G12340, LPERR08G08220, LPERR01G31950, LPERR06G17230, LPERR05G12850, LPERR06G13570, LPERR01G24690, LPERR02G08490, LPERR05G10320, LPERR09G05450, LPERR06G12410, LPERR04G15630, LPERR09G10960, LPERR06G04520, LPERR05G04550,
LPERR01G12830, LPERR09G02560, LPERR02G03600, LPERR07G09950, LPERR05G19820, LPERR03G22450, LPERR01G33930, LPERR11G14320, LPERR11G11780, LPERR05G09760, LPERR05G06590, LPERR12G15620, LPERR09G05300, LPERR08G20600, LPERR03G15080, LPERR11G11490, LPERR03G04290, LPERR12G16710, LPERR01G12290, LPERR02G20620, LPERR06G02870, LPERR03G10750, EPlLPEG00000000671, LPERR04G12940, LPERR03G14310,
LPERR06G12850, LPERR12G03310, LPERR02G24370, LPERR02G04680, LPERR05G06810, LPERR02G01950, LPERR10G11240, LPERR09G01280, LPERR05G15850, LPERR05G12730, LPERR07G03340, LPERR03G06090, LPERR06G16410, LPERR10G14520, LPERR01G35770, LPERR04G16630, LPERR07G19250, LPERR04G16590, LPERR03G31850, LPERR01G37780, EPlLPEG00000001369, LPERR03G31270, LPERR01G32830, LPERR08G10490, LPERR04G05800,
LPERR10G04700, LPERR09G03620, LPERR08G12340, LPERR05G11610, LPERR05G15670, LPERR11G00470, LPERR01G24240, LPERR04G17980, LPERR08G17090, LPERR08G19270, LPERR03G21330, LPERR03G00270, LPERR08G15060, LPERR12G02650, LPERR01G33200, LPERR05G09150, LPERR05G08590, LPERR04G02610, LPERR09G08640, LPERR11G00520, LPERR04G12210, LPERR03G22010, LPERR11G15920, LPERR03G11060, LPERR05G21370,
LPERR04G00290, LPERR02G00740, LPERR04G03440, LPERR03G29470, LPERR05G02950, LPERR05G21490, LPERR01G26620, LPERR10G01980, LPERR08G10760, LPERR07G00940, LPERR03G18090, LPERR08G13160, LPERR10G07270, LPERR05G20900, LPERR01G22450, LPERR07G08450, LPERR01G18080, LPERR08G06810, LPERR03G26760, LPERR11G14590, LPERR07G12780, LPERR01G15620, LPERR01G01560, EPlLPEG00000001430, LPERR02G21590,
LPERR12G05620, LPERR08G01790, LPERR07G18180, LPERR07G08000, LPERR07G15170, LPERR11G17230, LPERR06G05340, EPlLPEG00000000088, LPERR03G03040, LPERR05G02350, LPERR12G02020, LPERR11G07530, LPERR12G01460, LPERR03G04800, LPERR12G07400, LPERR12G05580, LPERR01G09460, LPERR04G00910, PURA, LPERR11G07010, LPERR01G08080, LPERR03G20630, LPERR04G13570, LPERR09G16460, LPERR10G02490,
LPERR06G05520, LPERR01G36280, LPERR08G06910, LPERR01G36850, LPERR08G20680, LPERR02G09300, LPERR06G16330, LPERR01G36400, LPERR10G05800, LPERR01G30130, LPERR03G14470, LPERR06G06340, LPERR08G17640, LPERR03G24400, LPERR02G14490, LPERR08G05040, LPERR12G05730, LPERR06G19480, LPERR04G23680, LPERR03G13640, LPERR02G06440, LPERR03G34540, LPERR12G08460, LPERR08G07330, LPERR05G13860,
LPERR04G06470, LPERR10G15630, LPERR05G01180, LPERR03G00130, LPERR02G05560, LPERR07G07760, LPERR04G09020, LPERR10G13120, LPERR01G00200, LPERR01G00040, LPERR04G24450, LPERR02G22280, LPERR12G14790, LPERR09G14240, LPERR02G18320, LPERR05G19750, LPERR01G07640, LPERR04G04420, LPERR07G06070, LPERR01G38490, LPERR12G08010, LPERR10G12720, LPERR04G08780, LPERR10G02850, LPERR07G16070,
LPERR01G23490, LPERR03G33350, LPERR01G40160, LPERR03G08800, LPERR04G19010, LPERR04G12700, LPERR05G22080, LPERR05G06390, LPERR11G10050, LPERR06G23110, LPERR03G00690, EPlLPEG00000001295, LPERR03G26980, LPERR01G39250, LPERR06G21770, LPERR11G04030, LPERR08G01060, LPERR11G19210, LPERR07G18400, LPERR06G11770, LPERR06G05380, LPERR11G04080, LPERR04G01230, LPERR12G03240, LPERR01G40050,
LPERR11G03000, LPERR11G15900, LPERR01G34290, LPERR06G02790, LPERR06G02520, LPERR01G36860, LPERR12G13340, LPERR01G36740, LPERR06G09190, LPERR07G19990, LPERR08G10480, LPERR03G19400, LPERR04G23210, LPERR07G18240, LPERR07G12110, LPERR07G03740, LPERR12G11820, LPERR12G06510, LPERR06G20430, LPERR10G07920, LPERR05G03290, LPERR07G10580, LPERR04G14310, LPERR10G09180, LPERR05G02760,
LPERR02G17330, LPERR06G18860, LPERR09G13680, LPERR04G21050, LPERR08G03560, LPERR01G28720, LPERR06G18270, LPERR06G05220, LPERR03G31890, LPERR04G16380, LPERR06G00120, LPERR01G15470, LPERR01G38450, LPERR04G18340, LPERR06G00990, LPERR09G00910, LPERR07G02930, LPERR06G17790, EPlLPEG00000001313, LPERR08G18580, LPERR06G09660, LPERR06G00100, LPERR02G25260, LPERR02G26790, LPERR01G04910,
EPlLPEG00000000986, LPERR07G05810, LPERR10G07100, LPERR06G19940, LPERR01G27470, LPERR02G24110, LPERR02G02770, LPERR01G00180, LPERR07G03290, LPERR02G16480, LPERR10G06650, LPERR08G13430, LPERR12G07940, LPERR10G12620, LPERR07G13520, LPERR01G15490, LPERR03G34680, LPERR03G06620, LPERR02G15990, LPERR08G20640, LPERR10G10250, LPERR08G18070, LPERR02G31370, LPERR02G19040, LPERR06G12560,
EPlLPEG00000001360, LPERR01G12460, LPERR02G26950, LPERR04G10270, LPERR03G09640, LPERR05G22460, LPERR09G05220, LPERR12G11020, LPERR04G06290, LPERR06G00970, LPERR11G03720, LPERR01G18620, LPERR02G31520, LPERR11G02750, LPERR11G19310, LPERR05G17600, LPERR05G13190, LPERR04G00560, LPERR06G02210, LPERR06G22980, LPERR05G17330, LPERR01G34120, LPERR01G07750, LPERR07G05870, LPERR08G12890,
LPERR02G01780, LPERR11G12440, LPERR05G22840, LPERR08G00570, LPERR04G07260, LPERR04G16280, LPERR04G04920, LPERR04G20240, LPERR01G31120, LPERR02G16160, LPERR06G02320, LPERR03G27620, LPERR04G20290, LPERR08G01100, LPERR09G12230, LPERR06G07470, LPERR02G26380, LPERR01G31750, LPERR07G02630, LPERR05G09400, LPERR04G21450, LPERR11G00900, LPERR01G05930, LPERR06G22680, LPERR02G15390,
LPERR12G00810, LPERR11G14870, LPERR06G04610, LPERR07G00490, LPERR03G25810, LPERR02G14030, LPERR10G06920, LPERR06G10570, LPERR12G12150, LPERR01G01100, LPERR05G23910, LPERR06G04670, LPERR05G07630, LPERR09G07180, LPERR04G09060, LPERR06G03650, LPERR07G00060, LPERR06G20250, LPERR05G09080, LPERR06G18690, LPERR07G19350, EPlLPEG00000000056, LPERR01G17400, LPERR09G13570, LPERR04G24910,
LPERR02G17440, LPERR08G05630, LPERR03G12680, LPERR08G13780, LPERR03G05370, LPERR02G09230, LPERR12G00850, LPERR07G22540, LPERR01G04260, LPERR02G17350, LPERR08G13770, LPERR01G28340, LPERR10G01290, LPERR03G18380, LPERR12G09350, LPERR04G11890, LPERR03G21910, LPERR06G12700, LPERR05G12780, LPERR03G26260, LPERR08G08070, LPERR01G25980, LPERR02G13690, LPERR12G03400, LPERR01G26780,
LPERR01G22710, LPERR10G13570, LPERR07G14910, LPERR01G07540, LPERR06G09620, LPERR12G14810, LPERR10G10730, LPERR09G00190, LPERR08G20460, LPERR03G19630, LPERR02G06120, LPERR04G11200, LPERR03G08380, LPERR01G22800, LPERR12G16580, LPERR05G12880, LPERR11G00670, LPERR08G08970, LPERR01G28540, LPERR03G34360, LPERR11G04650, LPERR02G15830, LPERR08G09080, LPERR03G07800, LPERR02G14500,
LPERR02G19160, LPERR03G15550, LPERR05G15320, LPERR03G18900, LPERR02G10920, LPERR05G19460, LPERR07G14140, LPERR12G13070, LPERR05G12520, LPERR06G05670, LPERR05G03720, LPERR01G36790, LPERR04G13210, LPERR05G21270, LPERR07G19060, LPERR05G16670, LPERR04G16950, LPERR01G35240, LPERR01G07400, LPERR09G08670, LPERR02G08350, LPERR11G16490, LPERR12G09170, LPERR04G04530, LPERR09G08400,
LPERR06G15250, LPERR03G04410, LPERR07G13600, LPERR05G00090, LPERR01G08180, LPERR07G12680, LPERR07G22970, LPERR09G00230, LPERR03G17280, LPERR02G30220, LPERR10G05370, LPERR09G12750, LPERR08G01340, LPERR05G19080, LPERR03G21760, LPERR01G12230, LPERR01G12050, LPERR10G13690, LPERR11G05760, LPERR03G25110, LPERR04G08700, LPERR01G17360, LPERR12G05780, LPERR03G10650, LPERR08G20100,
LPERR03G31990, LPERR05G10500, LPERR02G03500, LPERR02G17210, LPERR12G14120, LPERR03G22740, LPERR08G19150, LPERR01G36410, LPERR04G01490, LPERR10G06540, LPERR01G32840, LPERR11G00460, LPERR01G20240, LPERR03G11390, LPERR07G10440, LPERR11G17760, LPERR03G02200, LPERR11G17630, LPERR02G26070, LPERR04G14630, LPERR02G24160, LPERR06G07820, LPERR04G14800, EPlLPEG00000000061, LPERR01G18590,
LPERR06G04200, LPERR04G11550, LPERR12G03380, LPERR07G11930, LPERR01G12110, LPERR06G12260, LPERR10G09920, LPERR01G25740, LPERR02G15820, LPERR04G21630, LPERR03G00410, LPERR03G28550, LPERR11G16220, LPERR03G16780, LPERR11G09060, LPERR07G05740, LPERR12G16000, LPERR07G05210, LPERR11G13980, LPERR05G05010, LPERR03G14210, LPERR06G23580, LPERR10G08030, LPERR08G20490, LPERR12G04230,
LPERR03G28100, LPERR03G30810, LPERR05G17300, LPERR02G07010, LPERR07G06180, LPERR03G03800, LPERR07G20390, LPERR11G12520, LPERR03G31520, LPERR02G12260, LPERR08G13060, LPERR11G13580, LPERR09G01630, LPERR06G14540, LPERR08G03350, LPERR10G08100, LPERR03G22200, LPERR08G02610, LPERR04G00750, LPERR06G14790, LPERR03G02470, LPERR07G22710, LPERR07G14080, LPERR07G13390, LPERR04G26230,
LPERR07G20620, LPERR01G16360, LPERR02G02040, LPERR01G35110, LPERR01G27670, LPERR04G24130, LPERR04G18760, LPERR02G05160, LPERR02G31730, EPlLPEG00000001263, LPERR01G09100, LPERR07G13130, LPERR02G06450, LPERR02G02410, LPERR03G35600, LPERR07G21590, LPERR03G27810, LPERR01G00340, LPERR02G05870, LPERR03G01520, LPERR08G12540, LPERR05G00620, LPERR06G06930, LPERR08G04080, LPERR12G16610,
LPERR12G12530, EPlLPEG00000000790, LPERR01G39940, LPERR01G05640, LPERR02G15660, LPERR01G11200, LPERR04G25010, LPERR03G33070, LPERR03G13450, LPERR11G02240, LPERR01G06170, LPERR12G02570, LPERR09G14000, LPERR04G13170, LPERR02G09490, LPERR09G11200, LPERR03G23350, LPERR05G10990, LPERR01G16610, LPERR03G26340, LPERR09G03920, LPERR03G06100, EPlLPEG00000000150, LPERR07G22430, LPERR12G04570,
LPERR05G21160, LPERR04G06260, LPERR03G04440, LPERR04G03460, LPERR05G20800, LPERR07G20730, LPERR03G35390, LPERR05G05420, LPERR07G07350, LPERR11G03390, LPERR12G07360, LPERR06G19430, LPERR11G16470, LPERR03G32710, LPERR04G21810, LPERR12G09930, LPERR09G01460, LPERR03G15460, LPERR02G05650, LPERR09G06140, LPERR05G13820, LPERR07G12540, LPERR06G20570, LPERR11G01880, LPERR03G22210,
LPERR07G06090, LPERR11G12040, LPERR09G06530, LPERR09G07030, LPERR03G28240, LPERR04G23050, LPERR12G08580, LPERR10G15560, LPERR09G16240, LPERR09G13080, LPERR11G10260, LPERR03G03050, LPERR10G14060, LPERR03G30550, LPERR01G02310, LPERR04G23570, LPERR10G10880, LPERR08G08990, LPERR02G19820, LPERR06G05930, LPERR01G16830, LPERR03G05540, LPERR03G13970, LPERR06G05140, LPERR06G21880,
LPERR05G00880, LPERR09G08720, LPERR08G20670, LPERR05G04340, LPERR01G20610, LPERR05G18500, LPERR02G19310, LPERR12G16210, LPERR02G06130, LPERR12G09110, LPERR11G11100, LPERR06G00910, LPERR11G06850, LPERR06G13970, LPERR10G08870, EPlLPEG00000000038, LPERR02G16950, LPERR02G23370, LPERR01G07310, LPERR07G03040, LPERR08G00610, LPERR12G09020, LPERR08G18010, LPERR02G28710, LPERR01G38990,
LPERR06G14380, LPERR04G02920, LPERR01G23170, EPlLPEG00000001324, LPERR12G06930, LPERR04G22200, LPERR10G05090, LPERR02G18070, LPERR04G08100, LPERR07G04910, LPERR11G00040, LPERR03G11730, LPERR11G18410, LPERR09G11000, LPERR03G01670, LPERR07G08800, LPERR08G14400, LPERR11G20060, LPERR07G18220, LPERR02G25220, LPERR01G32140, LPERR08G17680, LPERR10G15380, LPERR11G19070, LPERR09G15900,
LPERR02G13040, LPERR01G19380, LPERR11G18130, LPERR08G19680, LPERR08G02590, LPERR04G05860, LPERR01G27190, LPERR08G11820, LPERR08G18620, LPERR02G26130, LPERR01G28330, LPERR08G10820, LPERR01G03580, LPERR01G04390, LPERR12G11440, LPERR04G24260, LPERR08G10070, LPERR08G04600, LPERR01G10680, LPERR06G02030, LPERR06G15450, LPERR11G20330, LPERR08G00650, LPERR07G16390, LPERR07G24110,
LPERR07G18720, LPERR08G17380, LPERR08G07000, LPERR01G20390, LPERR11G13380, LPERR11G14340, LPERR11G11950, LPERR02G09130, LPERR09G12430, LPERR06G08100, LPERR10G12220, LPERR03G27170, LPERR11G17720, LPERR08G15160, LPERR12G05650, LPERR08G02120, LPERR05G12510, EPlLPEG00000001593, LPERR04G13530, LPERR04G20530, LPERR01G39130, LPERR01G18060, LPERR09G15850, LPERR06G03900, LPERR02G17660,
LPERR01G13950, LPERR08G14440, EPlLPEG00000001926, LPERR02G16990, LPERR11G20360, LPERR04G06820, LPERR07G02070, LPERR01G39320, LPERR02G06280, LPERR02G07600, LPERR07G03440, LPERR08G11550, LPERR09G01840, LPERR05G00690, LPERR05G02730, LPERR10G06520, LPERR07G12470, LPERR04G05220, LPERR02G18050, LPERR08G15280, LPERR02G17140, LPERR06G18460, LPERR11G13670, LPERR11G19630, LPERR12G10040,
LPERR06G16490, LPERR11G20150, LPERR07G21300, LPERR05G09050, LPERR07G06080, LPERR05G10270, LPERR02G17700, LPERR04G16900, LPERR03G26990, LPERR02G19980, LPERR01G27040, LPERR04G07690, LPERR10G02680, LPERR07G00780, LPERR03G11900, LPERR01G24890, LPERR08G04280, LPERR12G12060, LPERR11G15940, LPERR03G19110, LPERR09G08550, LPERR11G15950, LPERR10G11050, LPERR05G03710, LPERR03G23750,
LPERR01G12610, LPERR10G00830, EPlLPEG00000001873, LPERR03G00600, LPERR03G16510, LPERR06G05720, LPERR01G00840, LPERR02G29800, LPERR02G10930, LPERR01G33140, LPERR01G10470, LPERR07G07170, LPERR06G11590, LPERR12G03780, LPERR03G24380, LPERR03G27390, LPERR02G12310, LPERR05G22550, LPERR06G01560, LPERR03G07970, LPERR05G01960, LPERR09G11400, LPERR04G20330, EPlLPEG00000001255, LPERR08G12730,
LPERR10G02270, LPERR05G06100, LPERR02G06510, EPlLPEG00000001821, LPERR03G11480, LPERR12G08370, LPERR02G02940, LPERR01G13460, LPERR01G26850, LPERR06G10170, LPERR11G03100, LPERR03G28380, LPERR08G12350, LPERR09G10180, LPERR08G11270, LPERR02G21710, LPERR05G10260, LPERR07G04000, LPERR04G10210, LPERR09G08210, LPERR01G19580, LPERR06G09150, LPERR01G16850, LPERR12G13020, LPERR05G09300,
LPERR03G24640, LPERR06G13200, LPERR09G11770, LPERR08G00720, LPERR03G27920, LPERR12G01080, LPERR11G19160, LPERR02G28740, LPERR05G14950, LPERR08G04970, LPERR12G15500, LPERR05G23470, LPERR08G15420, LPERR05G05030, LPERR08G17770, LPERR09G10170, LPERR03G34430, LPERR12G05900, LPERR10G03000, LPERR03G24870, LPERR08G04820, LPERR03G22350, LPERR05G20540, LPERR06G23160, LPERR01G31430,
LPERR07G18570, LPERR01G38800, LPERR02G09660, LPERR05G13960, LPERR12G04380, LPERR07G12800, EPlLPEG00000000997, LPERR02G17170, LPERR06G12810, LPERR12G10390

Regulon: LPERR05G01400 targets
